Proline biosynthesis in Fictibacillus phosphorivorans G25-29

Genome GCF_001629705.1 (Bacilli); 3 of 4 orthologous groups present.

- ProB, Glutamate 5-kinase (COG0263; EC 2.7.2.11): ABE65_RS02190 (WP_066391023.1, 377 aa)
  L-glutamate + ATP = L-glutamyl 5-phosphate + ADP
- ProA, Gamma-glutamyl phosphate reductase (COG0014; EC 1.2.1.41): ABE65_RS02185 (WP_066391022.1, 423 aa)
  L-glutamate 5-semialdehyde + phosphate + NADP(+) = L-glutamyl 5-phosphate + NADPH + H(+)
- ProC, Pyrroline-5-carboxylate reductase (COG0345; EC 1.5.1.2): ABE65_RS09615 (WP_066394084.1, 279 aa), ABE65_RS13605 (WP_156499182.1, 272 aa), ABE65_RS14505 (WP_066396329.1, 278 aa), ABE65_RS20765 (WP_066399308.1, 269 aa)
  (1) L-proline + NAD(+) = (S)-1-pyrroline-5-carboxylate + NADH + 2 H(+). (2) L-proline + NADP(+) = (S)-1-pyrroline-5-carboxylate + NADPH + 2 H(+)
Not found in this genome: OCDMu (COG2423)
